Organism: Microcaecilia unicolor. Proteins placed by automatic annotation (unreviewed entries).

Sub-pathway: acetoacetyl-CoA from succinyl-CoA
Step 1 of 1: 3-oxoacid CoA-transferase (EC 2.8.3.5). Genes: OXCT1 (A0A6P7XFE3)
  a 3-oxo acid + succinyl-CoA = a 3-oxoacyl-CoA + succinate [RHEA:24564]
  acetoacetate + succinyl-CoA = acetoacetyl-CoA + succinate [RHEA:25480]

Not placed at a step:
Other members. Genes: OXCT1 (A0A6P7XE89)

Pathway: succinyl-CoA degradation (ketone metabolism) in Microcaecilia unicolor.
